Glycerolipid metabolism - Rhizobium lusitanum
KEGG pathway rls00561
Organism: Rhizobium lusitanum (Prokaryotes > Bacteria > Alphaproteobacteria > Rhizobium)
Derived from the reference map by orthology, which does not show that the pathway is active here.
Class: Metabolism > Lipid metabolism

Reactions
* 1-Acyl-sn-glycerol 3-phosphate => Phosphatidate. Phosphatidate + CoA <=> 1-Acyl-sn-glycerol 3-phosphate + Acyl-CoA (R02241, EC 2.3.1.51). Catalysed by 1-acyl-sn-glycerol-3-phosphate acyltransferase: HB780_23335.
* UDP-glucose => UDP-6-sulfoquinovose. UDP-glucose + Sulfite <=> UDP-6-sulfoquinovose + H2O (R05775, EC 3.13.1.1). Catalysed by UDP-sulfoquinovose synthase: HB780_21130.
* Glycerol => sn-Glycerol 3-phosphate. ATP + Glycerol <=> ADP + sn-Glycerol 3-phosphate (R00847, EC 2.7.1.30). Catalysed by glycerol kinase: HB780_11305, glpK (HB780_19565).
* Acyl phosphate + sn-Glycerol 3-phosphate => 1-Acyl-sn-glycerol 3-phosphate. Acyl phosphate + sn-Glycerol 3-phosphate <=> 1-Acyl-sn-glycerol 3-phosphate + Orthophosphate (R12241, EC 2.3.1.275). Catalysed by acyl phosphate:glycerol-3-phosphate acyltransferase: plsY (HB780_13845).
* 1,2-Diacyl-sn-glycerol => Phosphatidate. ATP + 1,2-Diacyl-sn-glycerol <=> ADP + Phosphatidate (R02240, EC 2.7.1.107). Catalysed by diacylglycerol kinase (ATP): HB780_17015.
* Digalactosyl-diacylglycerol => 1,2-Diacyl-3-beta-D-galactosyl-sn-glycerol. Digalactosyl-diacylglycerol + H2O <=> 1,2-Diacyl-3-beta-D-galactosyl-sn-glycerol + D-Galactose (R04470, EC 3.2.1.22). Catalysed by alpha-galactosidase: HB780_05190, HB780_05215; alpha-galactosidase: HB780_10825.
* 1,2-Diacyl-sn-glycerol => 1,2-Diacyl-3-alpha-D-glucosyl-sn-glycerol. UDP-glucose + 1,2-Diacyl-sn-glycerol <=> UDP + 1,2-Diacyl-3-alpha-D-glucosyl-sn-glycerol (R10850, EC 2.4.1.337). Catalysed by 1,2-diacylglycerol 3-alpha-glucosyltransferase/glucuronosyltransferase: HB780_19465.
* Glycerone => Glycerone phosphate. Phosphoenolpyruvate + Glycerone <=> Pyruvate + Glycerone phosphate (R01012, EC 2.7.1.121). Catalysed by phosphoenolpyruvate---glycerone phosphotransferase subunit DhaK: dhaK (HB780_06735); phosphoenolpyruvate---glycerone phosphotransferase subunit DhaL: dhaL (HB780_06730).
* D-Glyceraldehyde <=> D-Glycerate. D-Glyceraldehyde + NAD+ + H2O <=> D-Glycerate + NADH + H+ (R01752, EC 1.2.1.3). Catalysed by aldehyde dehydrogenase (NAD+): HB780_07030, HB780_24360.
* D-Glycerate => 3-Phospho-D-glycerate. ATP + D-Glycerate <=> ADP + 3-Phospho-D-glycerate (R01514, EC 2.7.1.31). Catalysed by D-glycerate 3-kinase: HB780_03065.
* D-Glycerate => 2-Phospho-D-glycerate. D-Glycerate + ATP <=> 2-Phospho-D-glycerate + ADP (R08572, EC 2.7.1.165). Catalysed by glycerate 2-kinase: HB780_03835, HB780_20670.
* Glycerol <=> D-Glyceraldehyde. Glycerol + NADP+ <=> D-Glyceraldehyde + NADPH + H+ (R01041, EC 1.1.1.2). Catalysed by alcohol dehydrogenase (NADP+): HB780_17555, HB780_22940.
